A KEGG organism pathway
Organism: Pan paniscus (bonobo) (Eukaryotes > Animals > Mammals > Primates)
The steps and any description are KEGG's general ones. This genome's genes are matched to them by orthology.

Reactions
* Malonyl-[acp] methyl ester => 3-Ketoglutaryl-[acp] methyl ester. Malonyl-[acp] methyl ester + Malonyl-[acyl-carrier protein] <=> 3-Ketoglutaryl-[acp] methyl ester + CO2 + Acyl-carrier protein (R10115, EC 2.3.1.179). Catalysed by 3-oxoacyl-[acyl-carrier-protein] synthase II: OXSM (100991335).
* Glutaryl-[acp] methyl ester => 3-Ketopimeloyl-[acp] methyl ester. Glutaryl-[acp] methyl ester + Malonyl-[acyl-carrier protein] <=> 3-Ketopimeloyl-[acp] methyl ester + CO2 + Acyl-carrier protein (R10119, EC 2.3.1.179). Catalysed by 3-oxoacyl-[acyl-carrier-protein] synthase II: OXSM.
* Biotin => Biotinyl-5'-AMP. ATP + Biotin <=> Diphosphate + Biotinyl-5'-AMP (R01074, EC 6.3.4.10, 6.3.4.11, 6.3.4.15, 6.3.4.9). Catalysed by biotin---protein ligase: HLCS (100985942).
* Biotinyl-5'-AMP => Holo-[carboxylase]. Biotinyl-5'-AMP + Apo-[carboxylase] <=> AMP + Holo-[carboxylase] (R05145, EC 6.3.4.10, 6.3.4.11, 6.3.4.15, 6.3.4.9). Catalysed by biotin---protein ligase: HLCS.
* Biocytin => L-Lysine + Biotin. Biocytin + H2O <=> Biotin + L-Lysine (R01077, EC 3.5.1.12). Catalysed by biotinidase: BTD (100983934).

The pathway described above: Biotin metabolism - Pan paniscus (bonobo)
KEGG pathway pps00780
Class: Metabolism > Metabolism of cofactors and vitamins
